IMP biosynthesis via de novo pathway in Pustulibacterium marinum

Class: Purine metabolism. Proteins placed by automatic annotation (unreviewed entries).

Sub-pathway: IMP from 5-formamido-1-(5-phospho-D-ribosyl)imidazole-4-carboxamide
Step 1 of 1: IMP cyclohydrolase (EC 3.5.4.10); phosphoribosylaminoimidazolecarboxamide formyltransferase (EC 2.1.2.3). Genes: purH (SAMN05216480_101285, A0A1I7EVB4)
  IMP + H2O = 5-formamido-1-(5-phospho-D-ribosyl)imidazole-4-carboxamide [RHEA:18445]
  (6R)-10-formyltetrahydrofolate + 5-amino-1-(5-phospho-beta-D-ribosyl)imidazole-4-carboxamide = 5-formamido-1-(5-phospho-D-ribosyl)imidazole-4-carboxamide + (6S)-5,6,7,8-tetrahydrofolate [RHEA:22192]

Sub-pathway: N(1)-(5-phospho-D-ribosyl)glycinamide from 5-phospho-alpha-D-ribose 1-diphosphate
Step 2 of 2: phosphoribosylamine--glycine ligase (EC 6.3.4.13). Genes: purD (SAMN05216480_101138, A0A1I7ETQ1)
  5-phospho-beta-D-ribosylamine + glycine + ATP = N(1)-(5-phospho-beta-D-ribosyl)glycinamide + ADP + phosphate + H(+) [RHEA:17453]

Sub-pathway: N(2)-formyl-N(1)-(5-phospho-D-ribosyl)glycinamide from N(1)-(5-phospho-D-ribosyl)glycinamide (10-formyl THF route)
Step 1 of 1: phosphoribosylglycinamide formyltransferase 1 (EC 2.1.2.2). Genes: purN (SAMN05216480_10113, A0A1I7ESS5)
  N(1)-(5-phospho-beta-D-ribosyl)glycinamide + (6R)-10-formyltetrahydrofolate = N(2)-formyl-N(1)-(5-phospho-beta-D-ribosyl)glycinamide + (6S)-5,6,7,8-tetrahydrofolate + H(+) [RHEA:15053]

Sub-pathway: 5-amino-1-(5-phospho-D-ribosyl)imidazole from N(2)-formyl-N(1)-(5-phospho-D-ribosyl)glycinamide
Step 1 of 2: phosphoribosylformylglycinamidine synthase (EC 6.3.5.3). Genes: purL (SAMN05216480_102196, A0A1I7FSM9)
  N(2)-formyl-N(1)-(5-phospho-beta-D-ribosyl)glycinamide + L-glutamine + ATP + H2O = 2-formamido-N(1)-(5-O-phospho-beta-D-ribosyl)acetamidine + L-glutamate + ADP + phosphate + H(+) [RHEA:17129]
Step 2 of 2: phosphoribosylformylglycinamidine cyclo-ligase (EC 6.3.3.1). Genes: SAMN05216480_101791 (A0A1I7FAC5)
  2-formamido-N(1)-(5-O-phospho-beta-D-ribosyl)acetamidine + ATP = 5-amino-1-(5-phospho-beta-D-ribosyl)imidazole + ADP + phosphate + H(+) [RHEA:23032]

Sub-pathway: 5-amino-1-(5-phospho-D-ribosyl)imidazole-4-carboxylate from 5-amino-1-(5-phospho-D-ribosyl)imidazole (N5-CAIR route)
Step 1 of 2: 5-(carboxyamino)imidazole ribonucleotide synthase (EC 6.3.4.18). Genes: purK (SAMN05216480_101654, A0A1I7F5N4)
  5-amino-1-(5-phospho-beta-D-ribosyl)imidazole + hydrogencarbonate + ATP = 5-carboxyamino-1-(5-phospho-D-ribosyl)imidazole + ADP + phosphate + 2 H(+) [RHEA:19317]
Step 2 of 2: 5-(carboxyamino)imidazole ribonucleotide mutase (EC 5.4.99.18). Genes: purE (SAMN05216480_101653, A0A1I7F5M4)
  5-carboxyamino-1-(5-phospho-D-ribosyl)imidazole + H(+) = 5-amino-1-(5-phospho-D-ribosyl)imidazole-4-carboxylate [RHEA:13193]

Sub-pathway: 5-amino-1-(5-phospho-D-ribosyl)imidazole-4-carboxamide from 5-amino-1-(5-phospho-D-ribosyl)imidazole-4-carboxylate
Step 1 of 2: phosphoribosylaminoimidazolesuccinocarboxamide synthase (EC 6.3.2.6). Genes: purC (SAMN05216480_10482, A0A1I7GC86)
  5-amino-1-(5-phospho-D-ribosyl)imidazole-4-carboxylate + L-aspartate + ATP = (2S)-2-[5-amino-1-(5-phospho-beta-D-ribosyl)imidazole-4-carboxamido]succinate + ADP + phosphate + 2 H(+) [RHEA:22628]
Step 2 of 2: adenylosuccinate lyase (EC 4.3.2.2). Genes: SAMN05216480_102198 (A0A1I7FST3)
  N(6)-(1,2-dicarboxyethyl)-AMP = fumarate + AMP [RHEA:16853]
  (2S)-2-[5-amino-1-(5-phospho-beta-D-ribosyl)imidazole-4-carboxamido]succinate = 5-amino-1-(5-phospho-beta-D-ribosyl)imidazole-4-carboxamide + fumarate [RHEA:23920]

Sub-pathway: formate from 10-formyl-5,6,7,8-tetrahydrofolate
Step 1 of 1: formyltetrahydrofolate deformylase (EC 3.5.1.10). Genes: purU (SAMN05216480_101801, A0A1I7FAL3)
  (6R)-10-formyltetrahydrofolate + H2O = (6S)-5,6,7,8-tetrahydrofolate + formate + H(+) [RHEA:19833]
